EMBL GEMs Desulfonatronum thioautotrophicum ASO4 1: Oxidative Phosphorylation
Organism: Desulfonatronum thioautotrophicum ASO4 1
10 reactions and 17 genes.
The model file names no subsystems; reactions are grouped by the subsystem or pathway that their identifiers have in BiGG, VMH, KEGG or MetaCyc, so a group may be only a fragment of its pathway.

1. Formate dehydrogenase (quinone-8: 2 protons), EC 1.2.2.1
   Formate [cytosol] + 3 H+ [cytosol] + Ubiquinone-8 [cytosol] -> CO2 [cytosol] + Ubiquinol-8 [cytosol] + 2 H+ [extracellular space]
   Genes: WP_052812738.1

2. Glucose dehydrogenase (ubiquinone-8 as acceptor) (periplasm)
   Ubiquinone-8 [cytosol] + D-Glucose [periplasm] + H2O [periplasm] -> Ubiquinol-8 [cytosol] + D-Gluconate [periplasm] + H+ [periplasm]
   Genes: WP_052812704.1

3. L-Lactate dehydrogenase (ubiquinone), EC 1.1.2.3
   L-Lactate + Ubiquinone-8 -> Pyruvate + Ubiquinol-8  (cytosol)
   Genes: WP_045221570.1

4. NADH dehydrogenase (ubiquinone-8 )
   H+ + NADH + Ubiquinone-8 -> NAD+ + Ubiquinol-8  (cytosol)
   Genes: WP_045218991.1 or WP_045221479.1

5. Thioredoxin reductase (NADPH), EC 1.8.1.9
   H+ + NADPH + Oxidized thioredoxin -> NADP+ + Reduced thioredoxin  (cytosol)
   Genes: WP_045219100.1 or WP_045219399.1 or WP_045220106.1 or WP_045222956.1 or WP_084604462.1 or WP_084604873.1 or (WP_045219399.1 and WP_045220106.1) or (WP_045219399.1 and WP_045223144.1)

6. Thiosulfate Dehydrogenase Demethylmenaquinol 8  periplasm
   2-Demethylmenaquinol 8 [cytosol] + 2 H+ [periplasm] + Thiosulfate [periplasm] -> 2-Demethylmenaquinone 8 [cytosol] + 2 H+ [cytosol] + Hydrogen sulfide [periplasm] + Sulfite [periplasm]

7. Cytochrome oxidase bd (menaquinol-8: 2 protons) (periplasm)
   2 H+ [cytosol] + Menaquinol 8 [cytosol] + 0.5 O2 [cytosol] -> H2O [cytosol] + Menaquinone 8 [cytosol] + 2 H+ [periplasm]
   Genes: WP_045220677.1 and WP_045220985.1 and WP_045220986.1 and WP_084604648.1

8. L-Lactate dehydrogenase (menaquinone), EC 1.1.2.3
   L-Lactate + Menaquinone 8 -> Menaquinol 8 + Pyruvate  (cytosol)
   Genes: WP_045221570.1

9. NADH dehydrogenase (menaquinone-8 & 0 protons)
   H+ + Menaquinone 8 + NADH -> Menaquinol 8 + NAD+  (cytosol)
   Genes: WP_045221373.1

10. NADPH Quinone Reductase (Menaquinone-8)
   H+ + Menaquinone 8 + NADPH -> Menaquinol 8 + NADP+  (cytosol)
   Genes: WP_045221373.1

Genes: WP_045220677.1, WP_045220985.1, WP_045220986.1, WP_084604648.1, WP_052812738.1, WP_052812704.1, WP_045221570.1, WP_045221373.1, WP_045218991.1, WP_045221479.1, WP_045219100.1, WP_045219399.1, WP_045220106.1, WP_045222956.1, WP_084604462.1, WP_084604873.1, WP_045223144.1